Clusters of the STRING functional association network
Organism: Clostridium tetani E88

Cobalamin metabolic process: CTC_RS03650, cbiD, cbiT, cobM, cbiG, cobJ, CTC_RS03690
Porphyrin biosynthesis: hemA, hemC, cobA, hemB, hemL
ATP:corrinoid adenosyltransferase BtuR/CobO/CobP, and Cobalamin biosynthesis: cobC, cobU, cobS, CTC_RS03710, cobO, cobT
Mixed, incl. Vitamin transport, and ABC transporter, CbiO/EcfA subunit: thiT, CTC_RS01665, CTC_RS01670, CTC_RS01680, CTC_RS04150, CTC_RS14970, CTC_RS04410, CTC_RS04415, CTC_RS04420, bioY, CTC_RS10140, bioY-2, cwlD, truA2, cbiQ-2, ecfA2, ecfA1
Mixed, incl. Vitamin transport, and ABC transporter, CbiO/EcfA subunit: thiT, CTC_RS01665, CTC_RS01670, CTC_RS01680, bioY, CTC_RS10140, bioY-2, cwlD, truA2, cbiQ-2, ecfA2, ecfA1
BioY family, and ABC transporter, CbiO/EcfA subunit: bioY, bioY-2, cbiQ-2, ecfA2, ecfA1
ECF transporter, substrate-specific component, and Tail specific protease: CTC_RS04150, CTC_RS14970, CTC_RS04410, CTC_RS04415, CTC_RS04420
Mixed, incl. Thiamine metabolism, and DJ-1/PfpI: CTC_RS00775, CTC_RS00780, CTC_RS00785, thiC, CTC_RS04335, CTC_RS05105, CTC_RS06795, CTC_RS06800, hydF, thiH, hydE, tenI, thiH-2, thiG, moeB, thiE, thiM, thiD, thiW, CTC_RS09100
Thiamine metabolism, and DJ-1/PfpI: thiC, CTC_RS06795, CTC_RS06800, hydF, thiH, hydE, tenI, thiH-2, thiG, moeB, thiE, thiM, thiD, thiW, CTC_RS09100
Thiamine biosynthetic process, and ThiH/NocL/HydG-like: thiC, thiH, tenI, thiH-2, thiG, moeB, thiE, thiM, thiD, thiW
ThiH/NocL/HydG-like, and Thiamine biosynthesis: thiC, thiH, thiH-2, thiG, moeB
Isoprenoid metabolic process, and Ribosomal small subunit biogenesis: ispF, ispE, uppS, CTC_RS06490, dxr, rseP, gcpE, rimP, nusA, CTC_RS06530, infB, rbfA, mgpA, truB, CTC_RS06555, ispH, CTC_RS06985, dxs, CTC_RS08200, ispD
Mixed, incl. Polyprenol metabolic process, and Ribosomal small subunit biogenesis: uppS, CTC_RS06490, rseP, rimP, nusA, CTC_RS06530, infB, rbfA, mgpA, truB, CTC_RS06555, CTC_RS06985, CTC_RS08200
Mixed, incl. CAAX-box protein maturation, and Protein of unknown function DUF2935: CTC_RS01130, CTC_RS04070, CTC_RS06790, CTC_RS07340, CTC_RS07345, CTC_RS07350, CTC_RS10285, CTC_RS11275, CTC_RS11280, CTC_RS11285, CTC_RS11290, CTC_RS11295, CTC_RS12130, CTC_RS14805, CTC_RS12140, yihA, CTC_02370
Mixed, incl. CAAX-box protein maturation, and Aromatic acid exporter family member 1: CTC_RS01130, CTC_RS04070, CTC_RS10285, CTC_RS12130, CTC_RS14805, CTC_RS12140, yihA, CTC_02370
Mixed, incl. Initiation factor, and tRNA pseudouridine synthesis: rimP, nusA, CTC_RS06530, infB, truB
Mixed, incl. Protein of unknown function DUF2935, and Methyltransferase domain: CTC_RS06790, CTC_RS11275, CTC_RS11280, CTC_RS11285, CTC_RS11290, CTC_RS11295
Mixed, incl. EamA domain, and Arginine biosynthetic process: CTC_RS00580, ccdA, tlpA, CTC_RS00600, msrA, CTC_RS05915, CTC_RS05920, CTC_RS05925, htpX, CTC_RS05940, CTC_RS07810, CTC_RS07815, CTC_RS09345, CTC_RS09355, CTC_RS09525, CTC_RS09530, CTC_RS12070, rlmD, CTC_02482
Mixed, incl. EamA domain, and Antiport: CTC_RS00580, ccdA, tlpA, CTC_RS00600, msrA, CTC_RS07810, CTC_RS07815, CTC_RS09345, CTC_RS09355, CTC_RS09525, CTC_RS09530, CTC_RS12070, rlmD, CTC_02482
Mixed, incl. Thioredoxin, conserved site, and Acetyltransferase (GNAT) family: CTC_RS00580, ccdA, tlpA, CTC_RS00600, msrA
Mixed, incl. Antiport, and Protein splicing: CTC_RS09345, CTC_RS09355, CTC_RS09525, CTC_RS09530, CTC_RS12070
Mixed, incl. Deacetylase activity, and Valyl-tRNA synthetase, tRNA-binding arm superfamily: CTC_RS05915, CTC_RS05920, CTC_RS05925, htpX, CTC_RS05940
Mixed, incl. Polysaccharide biosynthetic process, and Nucleotide-diphospho-sugar transferases: CTC_RS01330, sfuB, sfuC, CTC_RS04595, CTC_RS07020, CTC_RS07025, CTC_RS07030, CTC_RS08505, spsC, CTC_RS08515, CTC_RS08785, aepX, aepY, phnW, CTC_RS08815, CTC_RS08820, CTC_RS08825, CTC_RS08830, CTC_RS08835, CTC_RS08840, CTC_RS08845, CTC_RS08850, spsG, spsF, CTC_RS08865, CTC_RS08875, CTC_RS08880, CTC_RS11570, CTC_RS11575, CTC_RS11580, mviN-2, CTC_RS11590, CTC_RS11595, exoA, CTC_RS11605, CTC_RS11610, mviN-3, CTC_RS11620, CTC_RS11625, CTC_RS11630, CTC_RS11635, CTC_RS11640, capD
Mixed, incl. Polyamine transport, and Ferric binding protein: CTC_RS01330, sfuB, sfuC, CTC_RS08785, aepX, aepY, phnW, CTC_RS08815, CTC_RS08820, CTC_RS08825, CTC_RS08830, CTC_RS08840, CTC_RS08845, CTC_RS08850, spsG, spsF, CTC_RS08865, CTC_RS08875, CTC_RS08880
Polyamine transport, and Ferric binding protein: CTC_RS01330, sfuB, sfuC, CTC_RS08815, CTC_RS08820, CTC_RS08825
Mixed, incl. 6-hydroxymethylpterin diphosphokinase MptE-like, and NeuB family: CTC_RS08785, spsG, spsF, CTC_RS08865, CTC_RS08875, CTC_RS08880
Mixed, incl. Polysaccharide biosynthetic process, and O-Antigen ligase: CTC_RS08505, CTC_RS11570, CTC_RS11575, CTC_RS11580, mviN-2, CTC_RS11590, CTC_RS11595, exoA, CTC_RS11605, CTC_RS11610, mviN-3, CTC_RS11620, CTC_RS11625, CTC_RS11630, CTC_RS11635, CTC_RS11640, capD
Mixed, incl. Polysaccharide biosynthesis C-terminal domain, and O-Antigen ligase: CTC_RS11570, CTC_RS11575, CTC_RS11580, mviN-2, CTC_RS11590, CTC_RS11595
Mixed, incl. Glycosyl transferase 4-like, and Lipid A metabolic process: CTC_RS08505, CTC_RS11620, CTC_RS11625, CTC_RS11630, CTC_RS11635
Mixed, incl. Heme transport, and ABC transporter, permease protein, BtuC-like: fepC, fecD, CTC_RS03910, CTC_00954, fecD-2, hmuT, CTC_RS04825, fecD-3, fecE, CTC_RS04840, tonB, CTC_RS14225, isdE, CTC_RS06090, fepC-2, CTC_RS06100, CTC_RS06105, CTC_RS06110, fepC-3, fecD-4, CTC_RS07045
Periplasmic binding protein, and ABC transporter, permease protein, BtuC-like: fepC, fecD, CTC_RS03910, CTC_00954, fecD-2, hmuT, CTC_RS04825, fecD-3, fecE, CTC_RS04840, fepC-3, fecD-4, CTC_RS07045
Heme transport, and FecCD transport family: fepC, fecD, CTC_RS03910, CTC_00954, fecD-2, hmuT
Mixed, incl. Type 1 protein exporter, and Heme transport: isdE, CTC_RS06090, fepC-2, CTC_RS06100, CTC_RS06105, CTC_RS06110
Mixed, incl. Inositol metabolic process, and Carbohydrate transport: CTC_RS01280, CTC_RS01290, CTC_RS01295, CTC_RS02535, iolC, iolB, iolD, iolG, iolE, CTC_RS02570, CTC_RS02575, asnC, CTC_RS02850, CTC_RS02860, CTC_RS02865, CTC_00631, CTC_RS04295, mglA, mglC-2, CTC_RS04530, CTC_RS04535, rbsA, rbsC-2, CTC_RS04550, kpsF, CTC_RS14180, CTC_RS04570, CTC_RS04575, CTC_RS04580, CTC_RS04585, CTC_RS04590, deoR, CTC_RS05975, CTC_RS05980, CTC_RS05985, CTC_RS14230, CTC_RS08345, CTC_02347, rbsC-3, rbsA-2, rbsD, rbsK-2
Mixed, incl. Inositol metabolic process, and Xylose isomerase-like TIM barrel: CTC_RS01280, CTC_RS01290, CTC_RS01295, CTC_RS02535, iolC, iolB, iolD, iolG, iolE, CTC_RS02570, CTC_RS02575, asnC, CTC_RS02850, CTC_RS02860, CTC_RS02865, CTC_00631, deoR, CTC_RS05975, CTC_RS05980, CTC_RS05985, CTC_RS14230, CTC_RS08345
Mixed, incl. Inositol metabolic process, and Sodium/solute symporter: CTC_RS02535, iolC, iolB, iolD, iolG, iolE, CTC_RS02570, CTC_RS02575, deoR, CTC_RS05975, CTC_RS05980, CTC_RS05985
Inositol metabolic process: iolC, iolB, iolD, iolG, iolE
Mixed, incl. Ribosomal large subunit binding, and Bacterial extracellular solute-binding protein: CTC_RS01280, CTC_RS01290, CTC_RS01295, CTC_00631, CTC_RS14230, CTC_RS08345
Isoprene biosynthesis: ispF, ispE, dxr, dxs, ispD
Mixed, incl. Carbohydrate transport, and RbsD-like superfamily: CTC_RS04295, mglA, mglC-2, CTC_RS04530, CTC_RS04535, rbsA, rbsC-2, CTC_RS04550, kpsF, CTC_RS14180, CTC_RS04570, CTC_RS04575, CTC_RS04580, CTC_RS04585, CTC_RS04590, CTC_02347, rbsC-3, rbsA-2, rbsD, rbsK-2
